Organism: Methanolobus profundi. Proteins placed by automatic annotation (unreviewed entries).

Member: GTP 3',8-cyclase (EC 4.1.99.22). Genes: moaA (SAMN04488696_2716, A0A1I4UIC9)
  GTP + AH2 + S-adenosyl-L-methionine = (8S)-3',8-cyclo-7,8-dihydroguanosine 5'-triphosphate + 5'-deoxyadenosine + L-methionine + A + H(+) [RHEA:49576]
Member: cyclic pyranopterin monophosphate synthase (EC 4.6.1.17). Genes: moaC (SAMN04488696_2089, A0A1I4SZ27)
  (8S)-3',8-cyclo-7,8-dihydroguanosine 5'-triphosphate = cyclic pyranopterin phosphate + diphosphate [RHEA:49580]
Other members. Genes: SAMN04488696_1229 (A0A1I4QWU1), SAMN04488696_2018 (A0A1I4SUG2)

Pathway: molybdopterin biosynthesis (cofactor biosynthesis) in Methanolobus profundi.
